EPO receptor signaling
Organism: Rattus norvegicus. WikiPathways WP581.
This pathway was inferred from Homo sapiens pathway WP581.gpml (WP581_r137892) with a 100.0% conversion rate.
Classified as: oxidative phosphorylation pathway; erythropoietin signaling pathway

The erythropoietin receptor is a 66 kDa peptide and is a member of the cytokine receptor family. The receptor is tyrosine phosphorylated upon binding by erythropoietin and associates with and activates the tyrosine kinase, JAK2, which activates different intracellular pathways including: Ras/MAP kinase, phosphatidylinositol 3-kinase and STAT transcription factors. The stimulated erythropoietin receptor appears to have a role in erythroid cell survival. Defects in the erythropoietin receptor may produce erythroleukemia and familial erythrocytosis. Source: Wikipedia

This pathway is based on ScienceSlides.

Proteins on this pathway have targeted assays available via the CPTAC Assay Portal

Steps of the pathway (the order is not curated; it follows the arrows of the diagram):
1. Epo -> Epor
2. Ptpru -| Jak2
3. Jak2 -> P; P (2xStat4 complex)
4. P (Grb2:Raf1:Sos1:Irs2:Jak2:Irs1:Rasa1 complex) -> Map2k1
5. P -> P; P (Stat5b:Stat5a complex)
6. Socs1:Cish complex -| Jak2
7. P -> P; P (2xStat3 complex)

Gene products (26): Epor, Jak2, Src, Pik3cg, Grb2, Epo, Shc1, Pdk1, Stat4, ERK1, Map2k1, Map2k2, Akt1, Mapk1, Socs1, Stat5b, Cish, Stat5a, Stat3, Ptprc, Ptpru, Raf1, Sos1, Irs2, Irs1, Rasa1

References:
- Lacombe C et al. (1999) The molecular biology of erythropoietin. Nephrol Dial Transplant. PMID 10334664
- Zhu Y et al. (1994) The molecular physiology of erythropoietin and the erythropoietin receptor. Curr Opin Hematol. PMID 9371269